Organism: Ruthenibacterium lactatiformans. Proteins placed by automatic annotation (unreviewed entries).

Sub-pathway: (R)-pantoate from 3-methyl-2-oxobutanoate
Step 2 of 2: 2-dehydropantoate 2-reductase (EC 1.1.1.169). Genes: TQ39_14625 (A0A0D8IZQ7)
  (R)-pantoate + NADP(+) = 2-dehydropantoate + NADPH + H(+) [RHEA:16233]

Pathway: (R)-pantothenate biosynthesis (cofactor biosynthesis) in Ruthenibacterium lactatiformans.
